One subsystem of 16bestgem Saccharina latissima FEMALE, a genome-scale metabolic model of Saccharina latissima: 3 reactions and 4 genes.

1. ATP:1D-myo-inositol-1,3,4-trisphosphate 6-phosphotransferase
   D-myo-inositol (1,3,4)-trisphosphate + ATP -> H+ + D-myo-inositol (1,3,4,6)-tetrakisphosphate + ADP  (cytosol)
   Genes: (S_latissima_F_contig2087_6306_1) or (S_latissima_F_contig50_12581_1) or (S_latissima_F_contig269_8378_1)

2. ATP:1D-myo-inositol-1,3,4,6-tetrakisphosphate 5-phosphotransferase
   D-myo-inositol (1,3,4,6)-tetrakisphosphate + ATP -> H+ + D-myo-inositol 1,3,4,5,6-pentakisphosphate + ADP  (cytosol)
   Genes: S_latissima_F_contig386_10876_1

3. ATP:1D-myo-inositol-3,4,5,6-tetrakisphosphate 1-phosphotransferase
   D-myo-inositol (3,4,5,6)-tetrakisphosphate + ATP <-> H+ + D-myo-inositol 1,3,4,5,6-pentakisphosphate + ADP  (cytosol)
   Genes: S_latissima_F_contig50_12581_1

Genes: S_latissima_F_contig2087_6306_1, S_latissima_F_contig50_12581_1, S_latissima_F_contig269_8378_1, S_latissima_F_contig386_10876_1

Subsystem: D-myo-inositol (3,4,5,6)-tetrakisphosphate biosynthesis